Mycobactin biosynthesis in Streptomyces mexicanus

Class: Siderophore biosynthesis. Proteins placed by automatic annotation (unreviewed entries).

Other members. Genes: H1R13_00970 (A0A7X1HV42), H1R13_12485 (A0A7X1HZI8), H1R13_23145 (A0A7X1I2R8)
